Clusters of the STRING functional association network
Organism: Vreelandella aquamarina

Mixed, incl. Ion transport domain, and PhoU-like domain superfamily: SEN85639.1, SEN85697.1, SEN85719.1, SEN85760.1, SEN85793.1
Mixed, incl. CBS domain, and Transposase IS200 like: SEO14371.1, SEO29961.1, SEO29985.1, SEO30006.1, SEO49664.1
Mixed, incl. Cell-cell adhesion, and Protein refolding: SEN55559.1, SEN55585.1, SEO43507.1, SEO43535.1, SEO43566.1
Amino acid transport, and Nickel cation binding: SEN08754.1, SEN08785.1, SEN08815.1, SEN08841.1, SEN08880.1, SEN21757.1, SEN21805.1, SEN21834.1, SEN21865.1, SEN21893.1, SEN22950.1, SEN22988.1, SEN23018.1, SEN23043.1, SEN23074.1, ureD, ureA, ureB, ureC, ureE, ureF, ureG, SEN49703.1, SEO20796.1, SEO38575.1, SEO38609.1, SEO38637.1, SEO40662.1, SEO40688.1, SEO40716.1, SEO40746.1
Mixed, incl. Nickel cation binding, and Periplasmic binding protein domain: SEN08754.1, SEN08785.1, SEN08815.1, SEN08841.1, SEN08880.1, SEN22950.1, SEN22988.1, SEN23018.1, SEN23043.1, SEN23074.1, ureD, ureA, ureB, ureC, ureE, ureF, ureG, SEN49703.1, SEO20796.1
Periplasmic binding protein domain, and Branched-chain amino acid transmembrane transporter activity: SEN08754.1, SEN08785.1, SEN08815.1, SEN08841.1, SEN08880.1, SEN22950.1, SEN22988.1, SEN23018.1, SEN23043.1, SEN23074.1, SEN49703.1, SEO20796.1
Branched-chain amino acid transmembrane transporter activity, and Leucine-binding protein domain: SEN08754.1, SEN08785.1, SEN08815.1, SEN08841.1, SEN08880.1
Branched-chain amino acid transmembrane transporter activity, and Branched-chain amino acid ATP-binding cassette transporter, C-terminal: SEN22950.1, SEN22988.1, SEN23018.1, SEN23043.1, SEN23074.1
Nickel cation binding: ureD, ureA, ureB, ureC, ureE, ureF, ureG
Amino acid ABC transporter, permease protein, 3-TM domain, and Ligand-gated channel activity: SEN21757.1, SEN21805.1, SEN21834.1, SEN21865.1, SEN21893.1, SEO38575.1, SEO38609.1, SEO38637.1, SEO40662.1, SEO40688.1, SEO40716.1, SEO40746.1
Amino acid ABC transporter, permease protein, 3-TM domain, and Ionotropic glutamate receptor, C-terminal: SEO38575.1, SEO38609.1, SEO38637.1, SEO40662.1, SEO40688.1, SEO40716.1, SEO40746.1
Ligand-gated channel activity, and ABC transporter membrane protein permease protein ArtM/GltK/GlnP/TcyL/YhdX-like: SEN21757.1, SEN21805.1, SEN21834.1, SEN21865.1, SEN21893.1
Mixed, incl. ATP-binding cassette (ABC) transporter complex, and Peptide transport: SEN05566.1, SEN05598.1, SEN05632.1, SEN05662.1, SEN27928.1, SEN55305.1, SEN55350.1, SEN55408.1, SEN55419.1, SEN55456.1, SEN55512.1, SEN64721.1, SEN64759.1, SEN64796.1, SEN64826.1, SEN64870.1, SEN64907.1, SEN64937.1, SEN64967.1, SEN91372.1, pdxB, SEN91613.1, SEN91642.1, SEN91700.1, SEN91732.1, SEO13390.1, SEO13415.1, SEO13433.1, SEO13460.1, SEO17744.1
Mixed, incl. Peptide transport, and Solute-binding protein family 5: SEN05566.1, SEN05598.1, SEN05632.1, SEN05662.1, SEN27928.1, SEN55305.1, SEN55350.1, SEN55408.1, SEN55419.1, SEN55456.1, SEN91372.1, pdxB, SEO13390.1, SEO13415.1, SEO13433.1, SEO13460.1
Mixed, incl. DNA replication, and DNA topological change: dnaQ, rnhA, SEN05463.1, uvrB, SEN07568.1, SEN07593.1, SEN13583.1, uvrA, SEN26287.1, SEN26463.1, topA, parE, parC, mutL, SEN34842.1, SEN39218.1, SEN39363.1, priA, radA, polA, mnmE, dnaA, SEN60966.1, recF, gyrB, SEN64380.1, dnaG, SEN80879.1, SEN83666.1, ligA, SEN87365.1, SEN91036.1, rep, SEN98648.1, gyrA, yacG, rnt, recX, recA, mutS, uvrC, SEO23260.1, SEO23284.1, rsmG, mnmG, dnaX, sbcD, SEO24836.1, ligB, SEO34246.1
Mixed, incl. ABC transporter type 1, GsiC-like, N-terminal domain, and Peptide transport: SEN27928.1, SEN55305.1, SEN55350.1, SEN55408.1, SEN55419.1, SEN55456.1, SEO13390.1, SEO13415.1, SEO13433.1, SEO13460.1
Oligopeptide/dipeptide ABC transporter, C-terminal, and ABC transporter type 1, GsiC-like, N-terminal domain: SEN27928.1, SEO13390.1, SEO13415.1, SEO13433.1, SEO13460.1
DNA replication, and DNA damage sensor activity: dnaQ, rnhA, SEN05463.1, uvrB, SEN13583.1, uvrA, SEN26287.1, SEN26463.1, topA, mutL, SEN34842.1, SEN39218.1, SEN39363.1, priA, radA, polA, SEN60966.1, SEN64380.1, dnaG, SEN80879.1, SEN83666.1, ligA, SEN87365.1, rep, SEN98648.1, rnt, recX, recA, mutS, uvrC, dnaX, sbcD, SEO24836.1, ligB, SEO34246.1
Mixed, incl. ABC transporter type 1, GsiC-like, N-terminal domain, and Nickel cation transport: SEN55305.1, SEN55350.1, SEN55408.1, SEN55419.1, SEN55456.1
Nucleotide excision repair, and DNA damage sensor activity: uvrB, uvrA, SEN26287.1, topA, mutL, SEN34842.1, SEN39218.1, radA, polA, SEN60966.1, SEN64380.1, SEN83666.1, ligA, SEN87365.1, rep, recX, recA, mutS, uvrC, sbcD, SEO24836.1, ligB
Mixed, incl. ABC-2 transporter, and Nitroreductase: SEN64721.1, SEN64759.1, SEN64796.1, SEN64826.1, SEN64870.1, SEN64907.1, SEN64937.1, SEN64967.1, SEN91613.1, SEN91642.1, SEN91700.1, SEN91732.1, SEO17744.1
Mixed, incl. Beta-lactamase activity, and Peptidyl-prolyl cis-trans isomerase, PpiC-type, conserved site: SEN64759.1, SEN64796.1, SEN64826.1, SEN64870.1, SEN64907.1
Mixed, incl. DNA repair complex, and DNA topoisomerase, type IA: SEN26287.1, topA, mutL, polA, SEN60966.1, SEN64380.1, SEN83666.1, mutS, sbcD, SEO24836.1
Mixed, incl. Nitroreductase, and ABC-2 transporter: SEN91613.1, SEN91642.1, SEN91700.1, SEN91732.1, SEO17744.1
Mixed, incl. Sulfur metabolism, and Antiporter activity: SEN05105.1, SEN05136.1, SEN21202.1, SEN22526.1, SEN22562.1, SEN22596.1, SEN22630.1, SEN25785.1, SEN25813.1, SEN30917.1, SEN30952.1, SEN31000.1, SEN31043.1, SEN31083.1, SEN31125.1, SEN31135.1, SEN31178.1, SEN31215.1, SEN35023.1, SEN49670.1, SEN95909.1, SEO22444.1, SEO22836.1, SEO25386.1, SEO25415.1, SEO25444.1, SEO25468.1, SEO25486.1, SEO25517.1, SEO43935.1
Mixed, incl. SsuA/THI5-like, and Atrazine degradation: SEN05105.1, SEN05136.1, SEN21202.1, SEN22526.1, SEN22562.1, SEN22596.1, SEN22630.1, SEN25785.1, SEN25813.1, SEN30917.1, SEN30952.1, SEN31000.1, SEN31043.1, SEN31083.1, SEN31125.1, SEN31135.1, SEN31178.1, SEN31215.1, SEN49670.1, SEN95909.1, SEO43935.1
Mixed, incl. NMT1/THI5 family, and Luciferase-like domain: SEN05105.1, SEN05136.1, SEN21202.1, SEN22526.1, SEN22562.1, SEN22596.1, SEN22630.1, SEN25785.1, SEN25813.1, SEN49670.1, SEN95909.1, SEO43935.1
Luciferase-like domain, and Nitrotoluene degradation: SEN21202.1, SEN25785.1, SEN25813.1, SEN49670.1, SEN95909.1, SEO43935.1
DNA topoisomerase, type IA, and DNA repair complex: SEN26287.1, topA, SEN64380.1, sbcD, SEO24836.1
Mixed, incl. NMT1/THI5 family, and Nucleoside transport: SEN05105.1, SEN05136.1, SEN22526.1, SEN22562.1, SEN22596.1, SEN22630.1
Mixed, incl. Atrazine degradation, and Domain of unknown function DUF1989: SEN30917.1, SEN31043.1, SEN31083.1, SEN31125.1, SEN31135.1, SEN31178.1, SEN31215.1
Mixed, incl. NADPH-dependent FMN reductase-like, and ArsC family: SEO25386.1, SEO25415.1, SEO25444.1, SEO25468.1, SEO25486.1, SEO25517.1
Mixed, incl. Methionine transmembrane transporter activity, and Peptidase S49: SEN21173.1, SEN39742.1, SEN69048.1, SEN69080.1, SEN69112.1, metN
Mixed, incl. Organic cation transport, and Carnitine catabolic process: SEN04348.1, SEN21078.1, SEN22492.1, SEN35455.1, SEN57422.1, SEN57555.1, SEN57589.1, SEN57620.1, SEN57654.1, SEN87409.1, SEO08355.1, SEO33773.1, SEO33799.1, SEO33824.1, SEO33849.1, SEO33875.1, SEO39834.1, SEO42200.1, lcdH, SEO42249.1, SEO42284.1, SEO42331.1, SEO42360.1
Mixed, incl. ABC-type glycine betaine transport system, substrate-binding domain, and Glycine betaine transport: SEN35455.1, SEN57422.1, SEN57555.1, SEN57589.1, SEN57620.1, SEN57654.1, SEO08355.1, SEO33773.1, SEO33799.1, SEO33824.1, SEO42331.1
Mixed, incl. Glycine betaine transport, and Carnitine transmembrane transporter activity: SEN57422.1, SEN57555.1, SEN57589.1, SEN57620.1, SEN57654.1
ABC-type glycine betaine transport system, substrate-binding domain, and Glycine betaine transport: SEO08355.1, SEO33773.1, SEO33799.1, SEO33824.1, SEO42331.1
Carnitine catabolic process: SEO39834.1, SEO42200.1, lcdH, SEO42249.1, SEO42360.1
Mixed, incl. Response to virus, and Adhesin B: SEN37288.1, SEN67019.1, SEN67073.1, SEN67134.1, SEN67187.1, SEN67325.1, SEN67367.1, cas1, SEN67440.1, SEN67501.1, SEN67542.1, SEN67587.1, SEN67624.1, rlpA-2, SEN73299.1, SEN73355.1, SEO09135.1, SEO09165.1, SEO09193.1, SEO09235.1, SEO20183.1, SEO28968.1, SEO32291.1
Mixed, incl. Response to virus, and Adhesin B: SEN37288.1, SEN67019.1, SEN67073.1, SEN67134.1, SEN67187.1, SEN67325.1, SEN67367.1, cas1, SEN67440.1, SEN67501.1, SEN67542.1, SEN67587.1, SEN67624.1, SEO09135.1, SEO09165.1, SEO09193.1, SEO09235.1
